Wybutosine-tRNA(Phe) biosynthesis in Chionis minor

Class: tRNA modification. Proteins placed by automatic annotation (unreviewed entries).

Member: tRNA(Phe) 7-[(3-amino-3-carboxypropyl)-4-demethylwyosine(37)-N(4)]-methyltransferase (EC 2.1.1.282). Genes: Tyw3 (CHIMIN_R14409, A0A7K7G053)
  4-demethyl-7-[(3S)-3-amino-3-carboxypropyl]wyosine(37) in tRNA(Phe) + S-adenosyl-L-methionine = 7-[(3S)-3-amino-3-carboxypropyl]wyosine(37) in tRNA(Phe) + S-adenosyl-L-homocysteine + H(+) [RHEA:36635]
Member: tRNA(Phe) {7-[3-amino-3-(methoxycarbonyl)propyl]wyosine(37)-N}-methoxycarbonyltransferase (EC 2.3.1.231); tRNA(Phe) [7-(3-amino-3-carboxypropyl)wyosine(37)-O]-methyltransferase (EC 2.1.1.290). Genes: Lcmt2 (CHIMIN_R05834, A0A7K7FN04)
  7-[(3S)-(3-amino-3-methoxycarbonyl)propyl]wyosine(37) in tRNA(Phe) + S-adenosyl-L-methionine + CO2 = wybutosine(37) in tRNA(Phe) + S-adenosyl-L-homocysteine + 2 H(+) [RHEA:37119]
  7-[(3S)-3-amino-3-carboxypropyl]wyosine(37) in tRNA(Phe) + S-adenosyl-L-methionine = 7-[(3S)-(3-amino-3-methoxycarbonyl)propyl]wyosine(37) in tRNA(Phe) + S-adenosyl-L-homocysteine [RHEA:36903]
